Organism: Penicillium polonicum. Proteins placed by automatic annotation (unreviewed entries).

Sub-pathway: S-adenosyl-L-methionine from L-methionine
Step 1 of 1: methionine adenosyltransferase (EC 2.5.1.6). Genes: PENPOL_c009G06030 (A0A1V6NGG1)
  L-methionine + ATP + H2O = S-adenosyl-L-methionine + phosphate + diphosphate [RHEA:21080]

Not placed at a step:
Other members. Genes: PENPOL_c001G06896 (A0A1V6P1P0)

Pathway: S-adenosyl-L-methionine biosynthesis (amino-acid biosynthesis) in Penicillium polonicum.
